Organism: Prunus mume
Source: PlantRegMap
Method: promoter scan with the factor's binding motif, no further support

Genes with the motif in their promoter (162):
LOC103343718, LOC103338981, LOC103335191, LOC103330162, LOC103330007, LOC103334360, LOC103333301, LOC107881747, LOC103344380, LOC103336493, LOC103335583, LOC103340435, LOC103327198, LOC103324415, LOC107881412, LOC103327608, LOC103327841, LOC103336827, LOC103336560, LOC103322823, LOC103329736, LOC103320420, LOC103322259, LOC103335350, LOC103323906,
LOC103326505, LOC103336228, LOC103329854, TRNAF-GAA, LOC103327423, LOC103338685, LOC103324816, LOC103340095, LOC103328858, LOC103329419, LOC103335758, LOC103320886, LOC103319521, LOC103340983, LOC103332628, LOC103332410, LOC103321460, LOC103337037, LOC103322712, LOC103342299, LOC103324601, LOC103321118, LOC107882065, LOC103333000, LOC103340477,
LOC103330865, LOC103326941, LOC103332248, LOC103321902, LOC103320885, LOC103320808, LOC103341844, LOC103338141, LOC103322328, LOC103335318, LOC103320114, LOC103334872, LOC103322461, LOC103343487, LOC103332726, LOC103337829, LOC103340201, LOC103341640, LOC103328951, LOC103328799, LOC103323302, LOC107881890, LOC103327197, LOC103320752, LOC103341435,
LOC103321704, LOC103332442, LOC103342280, LOC103326898, LOC103335836, LOC103328656, LOC103339468, LOC103319010, LOC103342684, LOC103340430, LOC107880783, LOC103321372, LOC103327415, LOC103337452, LOC103321818, LOC107880981, LOC103334873, LOC103319006, LOC103331413, LOC103342635, LOC103320744, LOC103344630, LOC103330930, LOC103338651, LOC103322422,
LOC103328177, LOC103324116, LOC103322052, LOC103336329, LOC103324815, LOC103333043, LOC103321073, LOC103340554, LOC103334248, LOC103319832, LOC103322483, LOC103334097, LOC103342023, LOC107880786, LOC103332871, LOC103327153, LOC103339646, LOC103343849, LOC103331799, LOC103325930, LOC103322665, LOC103323346, LOC103318964, LOC103342224, LOC103330567,
LOC103322482, LOC103340066, LOC103338632, LOC103321149, LOC103335835, LOC107881687, LOC103340250, LOC103343425, LOC103330864, LOC103324838, LOC103333737, LOC103329810, LOC103322139, LOC103322944, LOC103321370, LOC103334369, LOC103325694, LOC103336051, LOC103339588, LOC103337664, LOC107881615, LOC103325629, LOC103326964, LOC103329427, LOC103340851,
LOC103323699, LOC103341002, LOC103326528, LOC103332619, LOC103326453, TRNAI-AAU, LOC103343109, LOC103331893, LOC103338914, LOC103319404, LOC103323362, LOC103334123

Regulon: LOC103328457 targets
Product: squamosa promoter-binding-like protein 4
